Organism: Xenorhabdus beddingii. Proteins placed by automatic annotation (unreviewed entries).

Sub-pathway: CDP-diacylglycerol from sn-glycerol 3-phosphate
Step 1 of 3: glycerol-3-phosphate 1-O-acyltransferase (EC 2.3.1.15). Genes: plsB (Xbed_02825, A0A1Y2SLQ1)
  sn-glycerol 3-phosphate + an acyl-CoA = a 1-acyl-sn-glycero-3-phosphate + CoA [RHEA:15325]
Step 2 of 3: 1-acylglycerol-3-phosphate O-acyltransferase (EC 2.3.1.51). Genes: Xbed_01999 (A0A1Y2SNY7)
  a 1-acyl-sn-glycero-3-phosphate + an acyl-CoA = a 1,2-diacyl-sn-glycero-3-phosphate + CoA [RHEA:19709]
Step 3 of 3: phosphatidate cytidylyltransferase (EC 2.7.7.41). Genes: Xbed_02052 (A0A1Y2SQ12)
  a 1,2-diacyl-sn-glycero-3-phosphate + CTP + H(+) = a CDP-1,2-diacyl-sn-glycerol + diphosphate [RHEA:16229]

Pathway: CDP-diacylglycerol biosynthesis (phospholipid metabolism) in Xenorhabdus beddingii.
